DTTP biosynthesis in Leptospira jelokensis

Class: Pyrimidine metabolism. Proteins placed by automatic annotation (unreviewed entries).

Member: thymidylate synthase (FAD) (EC 2.1.1.148). Genes: thyX (EHQ62_13810, A0A4Z1A6T8)
  dUMP + (6R)-5,10-methylene-5,6,7,8-tetrahydrofolate + NADPH + H(+) = dTMP + (6S)-5,6,7,8-tetrahydrofolate + NADP(+) [RHEA:29043]
